Cholesterol metabolism in Eggerthella lenta DSM 11767
Subsystem of AGORA2 Eggerthella lenta DSM 11767, a genome-scale metabolic model of Eggerthella lenta DSM 11767, version 2.01. It holds 5 reactions and 6 genes.

reaction | equation | compartment | EC | gene rule | PMID
Dimethylallyltranstransferase | Dimethylallyl diphosphate + Isopentenyl diphosphate -> Geranyl diphosphate + Diphosphate | cytosol | 2.5.1.1 | - | -
Geranyltranstransferase | Geranyl diphosphate + Isopentenyl diphosphate -> Farnesyl diphosphate + Diphosphate | cytosol | 2.5.1.10 | - | -
farnesyl-diphosphate:farnesyl-diphosphate farnesyltransferase (4,4-diapophytoene forming) | 2 Farnesyl diphosphate -> Dehydrosqualene + 2 Diphosphate | cytosol | - | Eggerthella_lenta_DSM11767.CDS.2666 or Eggerthella_lenta_DSM11767.CDS.2666_CDS | -
Farnesyltranstransferase | Farnesyl diphosphate + Isopentenyl diphosphate -> 2-trans,6-trans,10-trans-geranylgeranyl diphosphate(3-) + Diphosphate | cytosol | 2.5.1.29 | Eggerthella_lenta_DSM11767.CDS.2612 or Eggerthella_lenta_DSM11767.CDS.2612_CDS | -
Farnesyltranstransferase (Trans, Trans, Cis-Geranylgeranyl Diphosphate-Generating) | Farnesyl diphosphate + Isopentenyl diphosphate -> Diphosphate + trans,trans,cis-Geranylgeranyl diphosphate | cytosol | 2.5.1.- | Eggerthella_lenta_DSM11767.CDS.701 or Eggerthella_lenta_DSM11767.CDS.701_CDS | -